(R)-mevalonate biosynthesis in Aspergillus heteromorphus CBS 117.55

Class: Metabolic intermediate biosynthesis. Proteins placed by automatic annotation (unreviewed entries).

Sub-pathway: (R)-mevalonate from acetyl-CoA
Step 3 of 3: hydroxymethylglutaryl-CoA reductase (NADPH) (EC 1.1.1.34). Genes: BO70DRAFT_334526 (A0A317WKQ6), BO70DRAFT_426056 (A0A317WXU6)
  (R)-mevalonate + 2 NADP(+) + CoA = (3S)-3-hydroxy-3-methylglutaryl-CoA + 2 NADPH + 2 H(+) [RHEA:15989]
